# STK25
Organism: Homo sapiens
Evidence: text mining, prediction, high-throughput screens or automatic expansion of pathway diagrams; not curated as such by hand
Identifier: O00506
Protein name: Serine/threonine-protein kinase 25

Text-mined or predicted regulation:
1. Transcription factors without a cited paper, each regulates transcription of STK25: CTCF, E2F1, E2F4, ETS1, FOXP1, MITF, TFAP2C [PAZAR, DoRothEA confidence D]; E2F6, MAX, SIX5 [ENCODE-proximal]
2. Phosphorylation at Thr174 by STK26 [RLIMS-P; PMID 15037601]